Glutamate metabolism in Pseudoxanthomonas indica P15
Subsystem of EMBL GEMs Pseudoxanthomonas indica P15, a genome-scale metabolic model of Pseudoxanthomonas indica P15. It holds 4 reactions and 6 genes.
The model file names no subsystems; reactions are grouped by the subsystem or pathway that their identifiers have in BiGG, VMH, KEGG or MetaCyc, so a group may be only a fragment of its pathway.

1. Glutamine synthetase, EC 6.3.1.2
   ATP + L-Glutamate + Ammonium → ADP + L-Glutamine + H+ + Phosphate  (cytosol)
   Genes: WP_079724222.1 or WP_079725272.1

2. Glutamate synthase (NADPH), EC 1.4.1.13
   2-Oxoglutarate + L-Glutamine + H+ + NADPH → 2 L-Glutamate + NADP+  (cytosol)
   Genes: WP_079724157.1 and WP_079724158.1

3. Glutamate Decarboxylase, EC 4.1.1.15
   L-Glutamate + H+ → 4-Aminobutanoate + CO2  (cytosol)
   Genes: WP_079723943.1

4. Glutamate dehydrogenase  NAD, EC 1.4.1.4
   L-Glutamate + H2O + NAD+ → 2-Oxoglutarate + H+ + NADH + Ammonium  (cytosol)
   Genes: WP_079726008.1